One subsystem of EMBL GEMs Lentisphaera araneosa HTCC2155, a genome-scale metabolic model of Lentisphaera araneosa HTCC2155: 8 reactions and 3 genes.
The model file names no subsystems; reactions are grouped by the subsystem or pathway that their identifiers have in BiGG, VMH, KEGG or MetaCyc, so a group may be only a fragment of its pathway.

reaction | equation | compartment | EC | gene rule | PMID
4 hydroxyphenylacetate 3 monooxygenase FADH2 | FADH2 + O2 + 4-Hydroxyphenylacetate -> FAD + H2O + 3-4-Dihydroxyphenylacetate | cytosol | 1.14.14.9 | WP_083800058.1 | -
3 4 dihydroxyphenylacetate 2 3 dioxygenase | O2 + 3-4-Dihydroxyphenylacetate -> H+ + 2-Hydroxy-5-carboxymethylmuconate-Semialdehyde | cytosol | 1.13.11.15 | - | -
4 carboxy 2 hydroxymuconate 6 semialdehyde dehydrogenase | H2O + NAD+ + 2-Hydroxy-5-carboxymethylmuconate-Semialdehyde -> 2 H+ + NADH + 5-Carboxymethyl-2-hydroxymuconate | cytosol | 1.2.1.60 | - | -
5 carboxymethyl 2 hydroxymuconate delta isomerase | 5-Carboxymethyl-2-hydroxymuconate -> 5-Carboxy-2-oxohept-3-enedioate | cytosol | 5.3.3.10 | WP_040914770.1 | -
5 carboxy 2 oxohept 3 enedioate decarboxylation | H+ + 5-Carboxy-2-oxohept-3-enedioate -> CO2 + 2-Hydroxyhepta-2-4-dienedioate | cytosol | - | WP_007278899.1 | -
2hh24dd hydratase | H2O + 2-Hydroxyhepta-2-4-dienedioate -> 4-Hydroxy-2-ketopimelate | cytosol | - | - | -
4h2kpi Lyase | 4-Hydroxy-2-ketopimelate -> Pyruvate + Succinic semialdehyde | cytosol | 4.1.2.52 | - | -
4 hydroxyphenylacetate 3 monooxygenase nadh | H+ + NADH + O2 + 4-Hydroxyphenylacetate -> H2O + NAD+ + 3-4-Dihydroxyphenylacetate | cytosol | 1.14.14.9 | WP_083800058.1 | -

Genes: WP_083800058.1, WP_040914770.1, WP_007278899.1

Subsystem: 4 hydroxyphenylacetate catabolism